Purine biosynthesis in Thiocapsa bogorovii BBS

Genome GCF_021228795.1 (Gammaproteobacteria); 16 of 20 orthologous groups present.

- PurF, Glutamine phosphoribosylpyrophosphate amidotransferase (COG0034; EC 2.4.2.14): LT988_RS21415 (WP_232407509.1, 504 aa)
- PurD, Phosphoribosylamine-glycine ligase (COG0151; EC 6.3.4.13): LT988_RS10430 (WP_232410079.1, 429 aa)
- PurN, Folate-dependent phosphoribosylglycinamide formyltransferase (COG0299; EC 2.1.2.2): LT988_RS01140 (WP_232408447.1, 220 aa)
- PurT, Formate-dependent phosphoribosylglycinamide formyltransferase (COG0027; EC 2.1.2.-): LT988_RS07430 (WP_232409553.1, 394 aa)
- PurL1, Phosphoribosylformylglycinamidine (FGAM) synthase, synthetase domain (COG0046; EC 6.3.5.3): LT988_RS03210 (WP_232408807.1, 1301 aa)
- PurL2, Phosphoribosylformylglycinamidine (FGAM) synthase, glutamine amidotransferase domain (COG0047; EC 6.3.5.3): LT988_RS03210 (WP_232408807.1, 1301 aa)
- PurM, Phosphoribosylaminoimidazole (AIR) synthetase (COG0150; EC 6.3.3.1): LT988_RS01135 (WP_232408446.1, 357 aa)
- PurK, Phosphoribosylaminoimidazole carboxylase (NCAIR synthetase) (COG0026; EC 6.3.4.18): LT988_RS11090 (WP_232410189.1, 384 aa)
- PurE, Phosphoribosylcarboxyaminoimidazole (NCAIR) mutase (COG0041; EC 5.4.99.18): LT988_RS11085 (WP_232410188.1, 175 aa)
- PurC, Phosphoribosylaminoimidazole-succinocarboxamide (SAICAR) synthase (COG0152; EC 6.3.2.6): LT988_RS19470 (WP_232407169.1, 294 aa)
- PurB, Adenylosuccinate lyase (COG0015; EC 4.3.2.2): LT988_RS17110 (WP_232406740.1, 457 aa)
- PurH, Phosphoribosylaminoimidazolecarboxamide formyltransferase (AICAR transformylase) (COG0138; EC 2.1.2.3): LT988_RS10420 (WP_232410077.1, 519 aa)
- PurA, Adenylosuccinate synthase (COG0104; EC 6.3.4.4): LT988_RS23620 (WP_232407958.1, 431 aa)
- GuaB, IMP dehydrogenase/GMP reductase (COG0516; EC 1.1.1.205): LT988_RS08735 (WP_232409782.1, 488 aa)
- GuaA1, GMP synthase, glutamine amidotransferase domain (COG0518; EC 6.3.5.2): LT988_RS08700 (WP_232409775.1, 235 aa), LT988_RS08740 (WP_232409783.1, 524 aa)
- GuaA2, GMP synthase, PP-ATPase domain/subunit (COG0519; EC 6.3.5.2): LT988_RS08740 (WP_232409783.1, 524 aa)
Not found in this genome: PurU (COG0788), PurS (COG1828), PurP (COG1759), PurO (COG3363)
